Organism: Manihot esculenta
Source: MapMan bin assignment (MapMan store resource 540)

Methylation (14):
LOC110599931, LOC110616459, LOC110617607, LOC110617777, LOC110615962, LOC110619264, LOC110609802, LOC110630703, LOC110616824, LOC110622157, LOC110600126, LOC110613176, LOC110630990, LOC110621138

Pseudouridylation (8):
LOC110599728 LOC110615307 LOC110617627 LOC110621148 LOC110622385 LOC110627377 LOC110629571 LOC122721470

MapMan bin: Protein biosynthesis > ribosome biogenesis > rRNA biosynthesis > post-transcriptional rRNA modification
Identifier: 17.1.1.2
Parent bin: Protein biosynthesis > ribosome biogenesis > rRNA biosynthesis
Child terms with annotated genes: Protein biosynthesis > ribosome biogenesis > rRNA biosynthesis > post-transcriptional rRNA modification > methylation (14); Protein biosynthesis > ribosome biogenesis > rRNA biosynthesis > post-transcriptional rRNA modification > pseudouridylation (8)
